Path2Models BMID000000141554: Tyrosine metabolism
Organism: Erwinia tasmaniensis Et1/99
7 reactions and 8 genes.
The model assigns no subsystems; reactions are grouped by the KEGG pathway of their KEGG reaction, so a group may be only a fragment of its pathway. Arrows are two-way because the pipeline did not curate directions.

1. 4-Hydroxyphenylpyruvate:oxygen oxidoreductase (hydroxylating,decarboxylating), EC 1.13.11.27
   CO(2) + homogentisate ⇌ 3-(4-hydroxyphenyl)pyruvate + dioxygen  (intracellular)
   Genes: ETA_15010

2. L-tyrosine:2-oxoglutarate aminotransferase, EC 2.6.1.1, 2.6.1.5, 2.6.1.57, 2.6.1.9
   2-oxoglutarate + L-tyrosine zwitterion ⇌ 3-(4-hydroxyphenyl)pyruvate + L-glutamate  (intracellular)
   Genes: ETA_21260 or ETA_13540 or ETA_30910

3. L-Tyrosine:oxygen oxidoreductase (deaminating), EC 1.4.3.2
   H(+) + H2O + dioxygen + L-tyrosine zwitterion ⇌ H(+) + NH4(+) + 3-(4-hydroxyphenyl)pyruvate + hydrogen peroxide  (intracellular)
   Genes: ETA_13540 or ETA_21260 or ETA_30910

4. L-tyrosine:pyruvate aminotransferase, EC 2.6.1.58
   pyruvate + L-tyrosine zwitterion ⇌ 3-(4-hydroxyphenyl)pyruvate + L-alanine zwitterion  (intracellular)
   Genes: ETA_13540 or ETA_21260 or ETA_30910

5. Succinate-semialdehyde:NADP+ oxidoreductase, EC 1.2.1.16, 1.2.1.79
   2 H(+) + succinate(2-) + NADPH ⇌ 4-oxobutanoate + H2O + NADP(+)  (intracellular)
   Genes: ETA_20880

6. Succinate-semialdehyde:NAD+ oxidoreductase, EC 1.2.1.16, 1.2.1.24
   2 H(+) + NADH(2-) + succinate(2-) ⇌ 4-oxobutanoate + H2O + NAD(+)  (intracellular)
   Genes: ETA_20880

7. 3,4-dihydroxyphenylethyleneglycol:NAD+ oxidoreductase, EC 1.1.1.1
   3,4-dihydroxyphenylethyleneglycol + NAD(+) ⇌ H(+) + NADH(2-) + 3,4-dihydroxymandelaldehyde  (intracellular)
   Genes: ETA_12850 or ETA_15810 or ETA_24370

Genes: ETA_15010, ETA_20880, ETA_12850, ETA_15810, ETA_24370, ETA_21260, ETA_13540, ETA_30910